Pathway: RNA polymerase - Sphingomonas sinipercae
KEGG pathway ssin03020
Organism: Sphingomonas sinipercae (Prokaryotes > Bacteria > Alphaproteobacteria > Sphingomonas)
Genes are placed on KEGG's reference pathway by orthology. The organism may not use every step.
Class: Genetic Information Processing > Transcription

## Genes
  rpoB (G7078_09520): DNA-directed RNA polymerase subunit beta [K03043; EC 2.7.7.6]
  rpoC (G7078_09515): DNA-directed RNA polymerase subunit beta' [K03046; EC 2.7.7.6]
  G7078_10185: DNA-directed RNA polymerase subunit alpha [K03040; EC 2.7.7.6]
  G7078_02095: DNA-directed RNA polymerase subunit omega [K03060; EC 2.7.7.6]
